EMBL GEMs Hydrocarboniphaga effusa AP103: Pentose phosphate pathway
Organism: Hydrocarboniphaga effusa AP103
13 reactions and 15 genes.
The model file names no subsystems; reactions are grouped by the subsystem or pathway that their identifiers have in BiGG, VMH, KEGG or MetaCyc, so a group may be only a fragment of its pathway.

1. Glucose 6-phosphate dehydrogenase, EC 1.1.1.49
   D-Glucose 6-phosphate + NADP+ <=> 6-phospho-D-glucono-1,5-lactone + H+ + NADPH  (cytosol)
   Genes: WP_007185214.1 or WP_007187455.1

2. 6-phosphogluconolactonase, EC 3.1.1.31
   6-phospho-D-glucono-1,5-lactone + H2O => 6-Phospho-D-gluconate + H+  (cytosol)
   Genes: WP_007183248.1

3. 6-phosphogluconate dehydratase, EC 4.2.1.12
   6-Phospho-D-gluconate => 2-Dehydro-3-deoxy-D-gluconate 6-phosphate + H2O  (cytosol)
   Genes: WP_007183935.1 or WP_007187454.1 or WP_040453399.1

4. 2-dehydro-3-deoxy-phosphogluconate aldolase, EC 4.1.2.55
   2-Dehydro-3-deoxy-D-gluconate 6-phosphate => Glyceraldehyde 3-phosphate + Pyruvate  (cytosol)
   Genes: WP_007185217.1

5. Transaldolase, EC 2.2.1.2
   Glyceraldehyde 3-phosphate + Sedoheptulose 7-phosphate <=> D-Erythrose 4-phosphate + D-Fructose 6-phosphate  (cytosol)
   Genes: WP_007183478.1

6. Sedoheptulose 1,7-bisphosphate D-glyceraldehyde-3-phosphate-lyase, EC 4.1.2.13
   Sedoheptulose 1,7-bisphosphate <=> Dihydroxyacetone phosphate + D-Erythrose 4-phosphate  (cytosol)
   Genes: WP_007184846.1 or WP_007186396.1

7. Transketolase, EC 2.2.1.1
   D-Erythrose 4-phosphate + D-Xylulose 5-phosphate <=> D-Fructose 6-phosphate + Glyceraldehyde 3-phosphate  (cytosol)
   Genes: WP_040453846.1

8. Transketolase, EC 2.2.1.1
   Alpha-D-Ribose 5-phosphate + D-Xylulose 5-phosphate <=> Glyceraldehyde 3-phosphate + Sedoheptulose 7-phosphate  (cytosol)
   Genes: WP_040453846.1

9. Phosphofructokinase (s7p), EC 2.7.1.11
   ATP + Sedoheptulose 7-phosphate => ADP + H+ + Sedoheptulose 1,7-bisphosphate  (cytosol)
   Genes: WP_007186490.1

10. Glucose 6 phosphate isomerase, EC 5.3.1.9
   D-Glucose 6-phosphate <=> Beta D glucose 6 phosphate  (cytosol)
   Genes: WP_040455340.1

11. Beta-D-Glucose-6-phosphate NADP+ 1-oxoreductase, EC 1.1.1.49
   NADP+ + Beta D glucose 6 phosphate => 6-phospho-D-glucono-1,5-lactone + H+ + NADPH  (cytosol)
   Genes: WP_007185214.1 or WP_007187455.1

12. Ribose-5-phosphate isomerase, EC 5.3.1.6
   Alpha-D-Ribose 5-phosphate <=> D-Ribulose 5-phosphate  (cytosol)
   Genes: WP_007186667.1

13. Ribulose 5-phosphate 3-epimerase, EC 5.1.3.1
   D-Ribulose 5-phosphate <=> D-Xylulose 5-phosphate  (cytosol)
   Genes: WP_007185021.1